Gut microbiome atlas model msp_0061: Reactions with no subsystem (part 1 of 3)
Organism: Bacteroides congonensis (metagenomic species pangenome msp_0061)
599 reactions.

1. Ferrocytochrome-c:hydrogen-peroxide oxidoreductase (rxn00014), EC 1.11.1.5
   H2O2 + 2 H+ + 2 Cytochrome c2+ -> 2 H2O + 2 Cytochrome c3+  (cytosol)

2. Benzenediol:oxygen oxidoreductase (rxn00059), EC 1.10.3.2
   O2 + 4 H+ + 4 Benzenediol -> 2 H2O + 4 Quinol  (cytosol)

3. CoA:NAD+ oxidoreductase (rxn00067), EC 1.8.1.14
   NADH + H+ + CoA-disulfide -> NAD + 2 CoA  (cytosol)

4. Triphosphate phosphohydrolase (rxn00106), EC 3.6.1.25, 3.6.1.1
   Phosphate + PPi -> H2O + Triphosphate  (cytosol)

5. ATP:polyphosphate phosphotransferase (rxn00104), EC 2.7.4.1
   ADP + H+ + Triphosphate -> ATP + PPi  (cytosol)

6. adenylate kinase (Inorganic triphosphate) (rxn10052), EC 2.7.4.3
   AMP + H+ + Triphosphate <-> ADP + PPi  (cytosol)

7. (S)-Lactate adenylohydrolase (rxn00135), EC 3.6.1.29
   H2O + P1,P2-Bis(5'-adenosyl) triphosphate <-> ADP + AMP  (cytosol)

8. Acetyl-CoA:glycine C-acetyltransferase (rxn00273), EC 2.3.1.29
   CoA + 2-Amino-acetoacetate -> Acetyl-CoA + Glycine  (cytosol)

9. Acetyl-CoA:maltose O-acetyltransferase (rxn01133), EC 2.3.1.79
   Acetyl-CoA + Maltose -> CoA + Acetyl-maltose  (cytosol)

10. Acetyl-CoA:kanamycin-B N6'-acetyltransferase (rxn01379), EC 2.3.1.82
   Acetyl-CoA + Bekanamycin -> CoA + H+ + N6'-Acetylkanamycin-B  (cytosol)

11. dTDP-4-acetamido-4,6-dideoxy-D-glucose:2-oxoglutarate (rxn01998), EC 2.6.1.33
   CoA + 2-Oxoglutarate + H+ + dTDP-4-acetamido-4,6-dideoxy-D-glucose <-> Acetyl-CoA + L-Glutamate + dTDP-4-oxo-6-deoxy-D-glucose  (cytosol)

12. Acetyl-CoA:chloramphenicol O3-acetyltransferase (rxn02199), EC 2.3.1.28
   Acetyl-CoA + Chloramphenicol -> CoA + Chloramphenicol 3-acetate  (cytosol)

13. KAS8 (rxn05291), EC 2.3.1.41
   14 NADPH + Acetyl-CoA + 20 H+ + 7 Malonyl-CoA -> 6 H2O + 14 NADP + 8 CoA + 7 CO2 + Palmitate  (cytosol)

14. b-ketoacyl synthetase (n-C14:0) (rxn05744), EC 2.3.1.41
   12 NADPH + Acetyl-CoA + 17 H+ + 6 Malonyl-CoA -> 5 H2O + 12 NADP + 7 CoA + 6 CO2 + Myristic acid  (cytosol)

15. Acyl-CoA:acetate CoA-transferase (rxn05833), EC 2.8.3.8
   Acetate + Acyl-CoA <-> Acetyl-CoA + Alkanate  (cytosol)

16. Acyl-CoA:beta-D-galactoside 6-acetyltransferase (rxn06190), EC 2.3.1.18
   Acetyl-CoA + beta-D-Galactoside -> CoA + 6-Acetyl-beta-D-galactoside  (cytosol)

17. Acetyl-CoA:2-deoxystreptamine-antibiotic N3'-acetyltransferase (rxn06660), EC 2.3.1.81
   Acetyl-CoA + 2-Deoxystreptamine antibiotic -> CoA + N3'-Acetyl-2-deoxystreptamine antibiotic  (cytosol)

18. Acetyl-CoA:carbon-dioxide ligase (ADP-forming) (rxn06673), EC 6.4.1.2
   Acetyl-CoA + Carboxybiotin-carboxyl-carrier protein -> Malonyl-CoA + Holo-[carboxylase]  (cytosol)

19. KAS1 (rxn05274), EC 2.3.1.41
   10 NADPH + 14 H+ + 5 Malonyl-CoA + Isobutyryl-CoA -> 4 H2O + 10 NADP + 6 CoA + 5 CO2 + fa1  (cytosol)

20. FACOAL140(ISO) (rxn05247), EC 6.2.1.3
   ATP + CoA + H+ + fa1 -> PPi + AMP + fa1coa  (cytosol)

21. G3POA_BS (rxn05269), EC 2.3.1.15
   Glycerol-3-phosphate + 0.1 Palmitoyl-CoA + 0.03 strcoa + 0.03 Myristoyl-CoA + 0.07 fa11coa + 0.17 fa12coa + 0.01 fa1coa + 0.2 fa3coa + 0.34 fa4coa + 0.05 fa6coa <-> CoA + 0.01 1ag3p_BS  (cytosol)

22. glycerol-3-phosphate O-acyltransferase (rxn10410), EC 2.3.1.15
   Glycerol-3-phosphate + 0.1 Palmitoyl-CoA + 0.03 strcoa + 0.03 Myristoyl-CoA + 0.07 Iso-C17:0 CoA + 0.17 Anteiso-C17:0 CoA + 0.01 Iso-C14:0 CoA + 0.2 Iso-C15:0 CoA + 0.34 Anteiso-C15:0 CoA + 0.05 Iso-C16:0 CoA <-> CoA + 0.01 1ag3p_BS  (cytosol)

23. isotetradecanoyl-glycerol-3-phosphate O-acyltransferase (rxn10207), EC 2.3.1.15
   Glycerol-3-phosphate + fa1coa -> CoA + 1-isotetradecanoyl-sn-glycerol 3-phosphate  (cytosol)

24. isotetradecanoyl-1-acylglycerol-3-phosphate O-acyltransferase (rxn10216), EC 2.3.1.51
   fa1coa + 1-isotetradecanoyl-sn-glycerol 3-phosphate -> CoA + 1,2-diisotetradecanoyl-sn-glycerol 3-phosphate  (cytosol)

25. isotetradecanoyl-phosphatidate cytidylyltransferase (rxn10222), EC 2.7.7.41
   CTP + 1,2-diisotetradecanoyl-sn-glycerol 3-phosphate <-> PPi + CDP-1,2-diisotetradecanoylglycerol  (cytosol)

26. isotetradecanoyl-CDPdiacylglycerol-serine O-phosphatidyltransferase (rxn10228), EC 2.7.8.8
   L-Serine + CDP-1,2-diisotetradecanoylglycerol -> CMP + H+ + Diisotetradecanoylphosphatidylserine  (cytosol)

27. isotetradecanoyl-CDPdiacylglycerol:sn-glycerol-3-phosphate 3-phosphatidyltransferase (rxn10261), EC 2.7.8.5
   Glycerol-3-phosphate + CDP-1,2-diisotetradecanoylglycerol -> CMP + Diisotetradecanoylphosphatidylglycerophosphate  (cytosol)

28. isotetradecanoyl-Phosphatidylglycerophosphate phosphohydrolase (rxn10267), EC 3.1.3.27
   H2O + Diisotetradecanoylphosphatidylglycerophosphate -> Phosphate + H+ + Diisotetradecanoylphosphatidylglycerol  (cytosol)

29. isotetradecanoyl-phosphatidic acid phosphatase (rxn10240), EC 3.1.3.4
   H2O + 1,2-diisotetradecanoyl-sn-glycerol 3-phosphate -> Phosphate + H+ + 1,2-Diisotetradecanoyl-sn-glycerol  (cytosol)

30. isotetradecanoyl-Diacylglycerol kinase (rxn10255), EC 2.7.1.107
   ATP + 1,2-Diisotetradecanoyl-sn-glycerol -> ADP + 1,2-diisotetradecanoyl-sn-glycerol 3-phosphate  (cytosol)

31. fatty-acid--CoA ligase (Iso-C14:0) (rxn10404), EC 6.2.1.3
   ATP + CoA + H+ + fa1 -> PPi + AMP + Iso-C14:0 CoA  (cytosol)

32. KAS11 (rxn05275), EC 2.3.1.41
   12 NADPH + 17 H+ + 6 Malonyl-CoA + Isovaleryl-CoA -> 5 H2O + 12 NADP + 7 CoA + 6 CO2 + fa11  (cytosol)

33. FACOAL170(ISO) (rxn05252), EC 6.2.1.3
   ATP + CoA + H+ + fa11 -> PPi + AMP + fa11coa  (cytosol)

34. isoheptadecanoyl-glycerol-3-phosphate O-acyltransferase (rxn10205), EC 2.3.1.15
   Glycerol-3-phosphate + fa11coa -> CoA + 1-isoheptadecanoyl-sn-glycerol 3-phosphate  (cytosol)

35. isoheptadecanoyl-1-acylglycerol-3-phosphate O-acyltransferase (rxn10214), EC 2.3.1.51
   fa11coa + 1-isoheptadecanoyl-sn-glycerol 3-phosphate -> CoA + 1,2-diisoheptadecanoyl-sn-glycerol 3-phosphate  (cytosol)

36. isoheptadecanoyl-phosphatidate cytidylyltransferase (rxn10220), EC 2.7.7.41
   CTP + 1,2-diisoheptadecanoyl-sn-glycerol 3-phosphate <-> PPi + CDP-1,2-diisoheptadecanoylglycerol  (cytosol)

37. isoheptadecanoyl-CDPdiacylglycerol-serine O-phosphatidyltransferase (rxn10226), EC 2.7.8.8
   L-Serine + CDP-1,2-diisoheptadecanoylglycerol -> CMP + H+ + Diisoheptadecanoylphosphatidylserine  (cytosol)

38. isoheptadecanoyl-CDPdiacylglycerol:sn-glycerol-3-phosphate 3-phosphatidyltransferase (rxn10259), EC 2.7.8.5
   Glycerol-3-phosphate + CDP-1,2-diisoheptadecanoylglycerol -> CMP + Diisoheptadecanoylphosphatidylglycerophosphate  (cytosol)

39. isoheptadecanoyl-Phosphatidylglycerophosphate phosphohydrolase (rxn10265), EC 3.1.3.27
   H2O + Diisoheptadecanoylphosphatidylglycerophosphate -> Phosphate + H+ + Diisoheptadecanoylphosphatidylglycerol  (cytosol)

40. isoheptadecanoyl-phosphatidic acid phosphatase (rxn10238), EC 3.1.3.4
   H2O + 1,2-diisoheptadecanoyl-sn-glycerol 3-phosphate -> Phosphate + H+ + 1,2-Diisoheptadecanoyl-sn-glycerol  (cytosol)

41. isoheptadecanoyl-Diacylglycerol kinase (rxn10253), EC 2.7.1.107
   ATP + 1,2-Diisoheptadecanoyl-sn-glycerol -> ADP + 1,2-diisoheptadecanoyl-sn-glycerol 3-phosphate  (cytosol)

42. fatty-acid--CoA ligase (Iso-C17:0) (rxn10409), EC 6.2.1.3
   ATP + CoA + H+ + fa11 -> PPi + AMP + Iso-C17:0 CoA  (cytosol)

43. KAS12 (rxn05276), EC 2.3.1.41
   12 NADPH + 17 H+ + 6 Malonyl-CoA + 2-Methylbutyryl-CoA -> 5 H2O + 12 NADP + 7 CoA + 6 CO2 + fa12  (cytosol)

44. FACOAL170(anteiso) (rxn05251), EC 6.2.1.3
   ATP + CoA + H+ + fa12 -> PPi + AMP + fa12coa  (cytosol)

45. anteisoheptadecanoyl-glycerol-3-phosphate O-acyltransferase (rxn10206), EC 2.3.1.15
   Glycerol-3-phosphate + fa12coa -> CoA + 1-anteisoheptadecanoyl-sn-glycerol 3-phosphate  (cytosol)

46. anteisoheptadecanoyl-1-acylglycerol-3-phosphate O-acyltransferase (rxn10215), EC 2.3.1.51
   fa12coa + 1-anteisoheptadecanoyl-sn-glycerol 3-phosphate -> CoA + 1,2-dianteisoheptadecanoyl-sn-glycerol 3-phosphate  (cytosol)

47. anteisoheptadecanoyl-phosphatidate cytidylyltransferase (rxn10221), EC 2.7.7.41
   CTP + 1,2-dianteisoheptadecanoyl-sn-glycerol 3-phosphate <-> PPi + CDP-1,2-dianteisoheptadecanoylglycerol  (cytosol)

48. anteisoheptadecanoyl-CDPdiacylglycerol-serine O-phosphatidyltransferase (rxn10227), EC 2.7.8.8
   L-Serine + CDP-1,2-dianteisoheptadecanoylglycerol -> CMP + H+ + Dianteisoheptadecanoylphosphatidylserine  (cytosol)

49. anteisoheptadecanoyl-CDPdiacylglycerol:sn-glycerol-3-phosphate 3-phosphatidyltransferase (rxn10260), EC 2.7.8.5
   Glycerol-3-phosphate + CDP-1,2-dianteisoheptadecanoylglycerol -> CMP + Dianteisoheptadecanoylphosphatidylglycerophosphate  (cytosol)

50. anteisoheptadecanoyl-Phosphatidylglycerophosphate phosphohydrolase (rxn10266), EC 3.1.3.27
   H2O + Dianteisoheptadecanoylphosphatidylglycerophosphate -> Phosphate + H+ + Dianteisoheptadecanoylphosphatidylglycerol  (cytosol)

51. anteisoheptadecanoyl-phosphatidic acid phosphatase (rxn10239), EC 3.1.3.4
   H2O + 1,2-dianteisoheptadecanoyl-sn-glycerol 3-phosphate -> Phosphate + H+ + 1,2-Dianteisoheptadecanoyl-sn-glycerol  (cytosol)

52. anteisoheptadecanoyl-Diacylglycerol kinase (rxn10254), EC 2.7.1.107
   ATP + 1,2-Dianteisoheptadecanoyl-sn-glycerol -> ADP + 1,2-dianteisoheptadecanoyl-sn-glycerol 3-phosphate  (cytosol)

53. fatty-acid--CoA ligase (anteiso-C17:0) (rxn10408), EC 6.2.1.3
   ATP + CoA + H+ + fa12 -> PPi + AMP + Anteiso-C17:0 CoA  (cytosol)

54. KAS3 (rxn05278), EC 2.3.1.41
   10 NADPH + 14 H+ + 5 Malonyl-CoA + Isovaleryl-CoA -> 4 H2O + 10 NADP + 6 CoA + 5 CO2 + fa3  (cytosol)

55. FACOAL150(ISO) (rxn05249), EC 6.2.1.3
   ATP + CoA + H+ + fa3 -> PPi + AMP + fa3coa  (cytosol)

56. isopentadecanoyl-glycerol-3-phosphate O-acyltransferase (rxn10208), EC 2.3.1.15
   Glycerol-3-phosphate + fa3coa -> CoA + 1-isopentadecanoyl-sn-glycerol 3-phosphate  (cytosol)

57. isopentadecanoyl-1-acylglycerol-3-phosphate O-acyltransferase (rxn10217), EC 2.3.1.51
   fa3coa + 1-isopentadecanoyl-sn-glycerol 3-phosphate -> CoA + 1,2-diisopentadecanoyl-sn-glycerol 3-phosphate  (cytosol)

58. isopentadecanoyl-phosphatidate cytidylyltransferase (rxn10223), EC 2.7.7.41
   CTP + 1,2-diisopentadecanoyl-sn-glycerol 3-phosphate <-> PPi + CDP-1,2-diisopentadecanoylglycerol  (cytosol)

59. isopentadecanoyl-CDPdiacylglycerol-serine O-phosphatidyltransferase (rxn10229), EC 2.7.8.8
   L-Serine + CDP-1,2-diisopentadecanoylglycerol -> CMP + H+ + Diisopentadecanoylphosphatidylserine  (cytosol)

60. isopentadecanoyl-CDPdiacylglycerol:sn-glycerol-3-phosphate 3-phosphatidyltransferase (rxn10262), EC 2.7.8.5
   Glycerol-3-phosphate + CDP-1,2-diisopentadecanoylglycerol -> CMP + Diisopentadecanoylphosphatidylglycerophosphate  (cytosol)

61. isopentadecanoyl-Phosphatidylglycerophosphate phosphohydrolase (rxn10268), EC 3.1.3.27
   H2O + Diisopentadecanoylphosphatidylglycerophosphate -> Phosphate + H+ + Diisopentadecanoylphosphatidylglycerol  (cytosol)

62. isopentadecanoyl-phosphatidic acid phosphatase (rxn10241), EC 3.1.3.4
   H2O + 1,2-diisopentadecanoyl-sn-glycerol 3-phosphate -> Phosphate + H+ + 1,2-Diisopentadecanoyl-sn-glycerol  (cytosol)

63. isopentadecanoyl-Diacylglycerol kinase (rxn10256), EC 2.7.1.107
   ATP + 1,2-Diisopentadecanoyl-sn-glycerol -> ADP + 1,2-diisopentadecanoyl-sn-glycerol 3-phosphate  (cytosol)

64. fatty-acid--CoA ligase (Iso-C15:0) (rxn10406), EC 6.2.1.3
   ATP + CoA + H+ + fa3 -> PPi + AMP + Iso-C15:0 CoA  (cytosol)

65. KAS4 (rxn05279), EC 2.3.1.41
   10 NADPH + 14 H+ + 5 Malonyl-CoA + 2-Methylbutyryl-CoA -> 4 H2O + 10 NADP + 6 CoA + 5 CO2 + fa4  (cytosol)

66. FACOAL150(anteiso) (rxn05248), EC 6.2.1.3
   ATP + CoA + H+ + fa4 -> PPi + AMP + fa4coa  (cytosol)

67. anteisopentadecanoyl-glycerol-3-phosphate O-acyltransferase (rxn10209), EC 2.3.1.15
   Glycerol-3-phosphate + fa4coa -> CoA + 1-anteisopentadecanoyl-sn-glycerol 3-phosphate  (cytosol)

68. anteisopentadecanoyl-1-acylglycerol-3-phosphate O-acyltransferase (rxn10218), EC 2.3.1.51
   fa4coa + 1-anteisopentadecanoyl-sn-glycerol 3-phosphate -> CoA + 1,2-dianteisopentadecanoyl-sn-glycerol 3-phosphate  (cytosol)

69. anteisopentadecanoyl-phosphatidate cytidylyltransferase (rxn10224), EC 2.7.7.41
   CTP + 1,2-dianteisopentadecanoyl-sn-glycerol 3-phosphate <-> PPi + CDP-1,2-dianteisopentadecanoylglycerol  (cytosol)

70. anteisopentadecanoyl-CDPdiacylglycerol-serine O-phosphatidyltransferase (rxn10230), EC 2.7.8.8
   L-Serine + CDP-1,2-dianteisopentadecanoylglycerol -> CMP + H+ + Dianteisopentadecanoylphosphatidylserine  (cytosol)

71. anteisopentadecanoyl-CDPdiacylglycerol:sn-glycerol-3-phosphate 3-phosphatidyltransferase (rxn10263), EC 2.7.8.5
   Glycerol-3-phosphate + CDP-1,2-dianteisopentadecanoylglycerol -> CMP + Dianteisopentadecanoylphosphatidylglycerophosphate  (cytosol)

72. anteisopentadecanoyl-Phosphatidylglycerophosphate phosphohydrolase (rxn10269), EC 3.1.3.27
   H2O + Dianteisopentadecanoylphosphatidylglycerophosphate -> Phosphate + H+ + Dianteisopentadecanoylphosphatidylglycerol  (cytosol)

73. anteisopentadecanoyl-phosphatidic acid phosphatase (rxn10242), EC 3.1.3.4
   H2O + 1,2-dianteisopentadecanoyl-sn-glycerol 3-phosphate -> Phosphate + H+ + 1,2-Dianteisopentadecanoyl-sn-glycerol  (cytosol)

74. anteisopentadecanoyl-Diacylglycerol kinase (rxn10257), EC 2.7.1.107
   ATP + 1,2-Dianteisopentadecanoyl-sn-glycerol -> ADP + 1,2-dianteisopentadecanoyl-sn-glycerol 3-phosphate  (cytosol)

75. fatty-acid--CoA ligase (anteiso-C15:0) (rxn10405), EC 6.2.1.3
   ATP + CoA + H+ + fa4 -> PPi + AMP + Anteiso-C15:0 CoA  (cytosol)

76. KAS6 (rxn05280), EC 2.3.1.41
   12 NADPH + 17 H+ + 6 Malonyl-CoA + Isobutyryl-CoA -> 5 H2O + 12 NADP + 7 CoA + 6 CO2 + fa6  (cytosol)

77. FACOAL160(ISO) (rxn05250), EC 6.2.1.3
   ATP + CoA + H+ + fa6 -> PPi + AMP + fa6coa  (cytosol)

78. isohexadecanoyl-glycerol-3-phosphate O-acyltransferase (rxn10210), EC 2.3.1.15
   Glycerol-3-phosphate + fa6coa -> CoA + 1-isohexadecanoyl-sn-glycerol 3-phosphate  (cytosol)

79. isohexadecanoyl-1-acylglycerol-3-phosphate O-acyltransferase (rxn10219), EC 2.3.1.51
   fa6coa + 1-isohexadecanoyl-sn-glycerol 3-phosphate -> CoA + 1,2-diisohexadecanoyl-sn-glycerol 3-phosphate  (cytosol)

80. isohexadecanoyl-phosphatidate cytidylyltransferase (rxn10225), EC 2.7.7.41
   CTP + 1,2-diisohexadecanoyl-sn-glycerol 3-phosphate <-> PPi + CDP-1,2-diisohexadecanoylglycerol  (cytosol)

81. isohexadecanoyl-CDPdiacylglycerol-serine O-phosphatidyltransferase (rxn10231), EC 2.7.8.8
   L-Serine + CDP-1,2-diisohexadecanoylglycerol -> CMP + H+ + Diisohexadecanoylphosphatidylserine  (cytosol)

82. isohexadecanoyl-CDPdiacylglycerol:sn-glycerol-3-phosphate 3-phosphatidyltransferase (rxn10264), EC 2.7.8.5
   Glycerol-3-phosphate + CDP-1,2-diisohexadecanoylglycerol -> CMP + Diisohexadecanoylphosphatidylglycerophosphate  (cytosol)

83. isohexadecanoyl-Phosphatidylglycerophosphate phosphohydrolase (rxn10270), EC 3.1.3.27
   H2O + Diisohexadecanoylphosphatidylglycerophosphate -> Phosphate + H+ + Diisohexadecanoylphosphatidylglycerol  (cytosol)

84. isohexadecanoyl-phosphatidic acid phosphatase (rxn10243), EC 3.1.3.4
   H2O + 1,2-diisohexadecanoyl-sn-glycerol 3-phosphate -> Phosphate + H+ + 1,2-Diisohexadecanoyl-sn-glycerol  (cytosol)

85. isohexadecanoyl-Diacylglycerol kinase (rxn10258), EC 2.7.1.107
   ATP + 1,2-Diisohexadecanoyl-sn-glycerol -> ADP + 1,2-diisohexadecanoyl-sn-glycerol 3-phosphate  (cytosol)

86. fatty-acid--CoA ligase (Iso-C16:0) (rxn10407), EC 6.2.1.3
   ATP + CoA + H+ + fa6 -> PPi + AMP + Iso-C16:0 CoA  (cytosol)

87. b-ketoacyl synthetase (Anteiso-C17:1) (rxn10026), EC 2.3.1.41
   11 NADPH + 16 H+ + 6 Malonyl-CoA + 2-Methylbutyryl-CoA <-> 5 H2O + 11 NADP + 7 CoA + 6 CO2 + Fatty acid (Anteiso-C17:1)  (cytosol)

88. fatty-acid--CoA ligase (anteiso-C17:1) (rxn10020), EC 6.2.1.3
   ATP + CoA + Fatty acid (Anteiso-C17:1) -> PPi + AMP + Anteiso-C17:1 CoA  (cytosol)

89. b-ketoacyl synthetase (n-C18:0) (rxn10029), EC 2.3.1.41
   16 NADPH + Acetyl-CoA + 23 H+ + 8 Malonyl-CoA -> 7 H2O + 16 NADP + 9 CoA + 8 CO2 + ocdca  (cytosol)

90. fatty-acid-CoA ligase (octadecanoate transport via vectoral Co-A coupling) (rxn08454), EC 6.2.1.3
   ATP + CoA + H+ + ocdca -> PPi + AMP + strcoa  (cytosol)

91. stearoyl-1-acylglycerol-3-phosphate O-acyltransferase (rxn10213), EC 2.3.1.51
   strcoa + 1-octadecanoyl-sn-glycerol 3-phosphate -> CoA + 1,2-dioctadecanoyl-sn-glycerol 3-phosphate  (cytosol)

92. CDP-diacylglycerol synthetase (n-C18:0) (rxn08311), EC 2.7.7.41
   CTP + 1,2-dioctadecanoyl-sn-glycerol 3-phosphate <-> PPi + CDP-1,2-dioctadecanoylglycerol  (cytosol)

93. Phosphatidylglycerol synthase (n-C18:0) (rxn09113), EC 2.7.8.5
   Glycerol-3-phosphate + CDP-1,2-dioctadecanoylglycerol <-> CMP + Phosphatidylglycerophosphate dioctadecanoyl  (cytosol)

94. phosphatidylglycerol phosphate phosphatase (n-C18:0) (rxn09106), EC 3.1.3.27
   H2O + Phosphatidylglycerophosphate dioctadecanoyl -> Phosphate + H+ + Phosphatidylglycerol dioctadecanoyl  (cytosol)

95. Phosphatidylserine syntase (n-C18:0) (rxn09210), EC 2.7.8.8
   L-Serine + CDP-1,2-dioctadecanoylglycerol -> CMP + H+ + phosphatidylserine dioctadecanoyl  (cytosol)

96. Phosphatidylserine decarboxylase (n-C18:0) (rxn09202), EC 4.1.1.65
   2 H+ + phosphatidylserine dioctadecanoyl <-> CO2 + phosphatidylethanolamine dioctadecanoyl  (cytosol)

97. Phosphatidate phosphatase (n-C18:0) (rxn09067), EC 3.1.3.4
   H2O + 1,2-dioctadecanoyl-sn-glycerol 3-phosphate -> Phosphate + H+ + 1,2-Diacyl-sn-glycerol dioctadecanoyl  (cytosol)

98. diacylglycerol kinase (n-C18:0) (rxn08299), EC 2.7.1.107
   ATP + 1,2-Diacyl-sn-glycerol dioctadecanoyl -> ADP + 1,2-dioctadecanoyl-sn-glycerol 3-phosphate  (cytosol)

99. b-ketoacyl synthetase (n-C18:1) (rxn10030), EC 2.3.1.41
   15 NADPH + Acetyl-CoA + 22 H+ + 8 Malonyl-CoA -> 7 H2O + 15 NADP + 9 CoA + 8 CO2 + octadecenoate  (cytosol)

100. fatty-acid-CoA ligase (octadecenoate transport via vectoral Co-A coupling) (rxn08455), EC 6.2.1.3
   ATP + CoA + H+ + octadecenoate -> PPi + AMP + Octadecenoyl-CoA  (cytosol)

101. b-ketoacyl synthetase (Iso-C16:1) (rxn10034), EC 2.3.1.41
   11 NADPH + 16 H+ + 6 Malonyl-CoA + Isobutyryl-CoA <-> 5 H2O + 11 NADP + 7 CoA + 6 CO2 + Fatty acid (Iso-C16:1)  (cytosol)

102. fatty-acid--CoA ligase (Iso-C16:1) (rxn10019), EC 6.2.1.3
   ATP + CoA + Fatty acid (Iso-C16:1) -> PPi + AMP + Iso-C16:1 CoA  (cytosol)

103. b-ketoacyl synthetase (n-C16:1) (rxn10036), EC 2.3.1.41
   13 NADPH + Acetyl-CoA + 19 H+ + 7 Malonyl-CoA -> 6 H2O + 13 NADP + 8 CoA + 7 CO2 + hexadecenoate  (cytosol)

104. fatty-acid-CoA ligase (hexadecenoate transport via vectoral Co-A coupling) (rxn08453), EC 6.2.1.3
   ATP + CoA + H+ + hexadecenoate -> PPi + AMP + Hexadecenoyl-CoA  (cytosol)

105. b-ketoacyl synthetase (Iso-C17:1) (rxn10038), EC 2.3.1.41
   11 NADPH + 16 H+ + 6 Malonyl-CoA + Isovaleryl-CoA <-> 5 H2O + 11 NADP + 7 CoA + 6 CO2 + Fatty acid (Iso-C17:1)  (cytosol)

106. fatty-acid--CoA ligase (Iso-C17:1) (rxn10021), EC 6.2.1.3
   ATP + CoA + Fatty acid (Iso-C17:1) -> PPi + AMP + Iso-C17:1 CoA  (cytosol)

107. Biomass_Bacteria
   54.613 H2O + 59.98 ATP + 0.001787 NAD + 4.5e-05 NADH + 0.000335 NADPH + 0.000112 NADP + 0.000168 CoA + 0.01128 NH3 + 0.000223 FAD + 0.000223 Pyridoxal phosphate + 0.000223 S-Adenosyl-L-methionine + 0.000279 Acetyl-CoA + 0.2557 L-Glutamate + 0.000223 Heme + 0.003008 Mn2+ + 0.5953 Glycine + 0.003008 Zn2+ + 0.4991 L-Alanine + 0.2091 GTP + 0.3334 L-Lysine + 0.2342 L-Aspartate + 0.000223 GSH + 0.00376 Sulfate + 0.2874 L-Arginine + 0.1298 CTP + 0.2557 L-Glutamine + 0.2097 L-Serine + 0.000223 TPP + 0.003008 Cu2+ + 0.1493 L-Methionine + 0.1401 UTP + 0.004512 Ca2+ + 0.05523 L-Tryptophan + 0.18 L-Phenylalanine + 0.134 L-Tyrosine + 3.1e-05 Malonyl-CoA + 9.8e-05 Succinyl-CoA + 0.08899 L-Cysteine + 0.000223 Tetrahydrofolate + 0.004512 Cl- + 0.4378 L-Leucine + 0.02481 dATP + 0.03327 Putrescine + 0.0921 L-Histidine + 0.000223 5-10-Methylenetetrahydrofolate + 0.2148 L-Proline + 0.2342 L-Asparagine + 0.003008 Co2+ + 0.4119 L-Valine + 0.2465 L-Threonine + 0.000223 10-Formyltetrahydrofolate + 0.000223 Chorismate + 0.000223 Riboflavin + 0.02561 dGTP + 0.007519 Mg + 0.006744 Spermidine + 0.2823 L-Isoleucine + 0.000223 5-Methyltetrahydrofolate + 0.02561 dCTP + 0.02481 TTP + 0.000223 Siroheme + 5.5e-05 Bactoprenyl diphosphate + 0.006767 Fe2+ + 0.006767 fe3 + 0.001345 two linked disacharide tripeptide murein units (uncrosslinked, middle of chain) + 0.000605 two disacharide linked murein units, tripeptide crosslinked tetrapeptide (A2pm->D-ala) (middle of chain) + 0.005381 two linked disacharide tetrapeptide murein units (uncrosslinked, middle of chain) + 0.005448 two disacharide linked murein units, tetrapeptide corsslinked tetrapeptide (A2pm->D-ala) (middle of chain) + 0.000673 three disacharide linked murein units (tetrapeptide crosslinked tetrapeptide (A2pm->D-ala) & tetrapeptide corsslinked tetrapeptide (A2pm->D-ala)) (middle of chain) -> 59.81 ADP + 58.8062 Phosphate + 0.7498 PPi + 59.81 H+ + Biomass  (cytosol)

108. biotin-carboxyl-carrier-protein:carbon-dioxide ligase (ADP-forming) (rxn06672), EC 6.3.4.14
   ATP + H2CO3 + Holo-[carboxylase] <-> ADP + Phosphate + H+ + Carboxybiotin-carboxyl-carrier protein  (cytosol)

109. Acetyl-CoA:heparan-alpha-D-glucosaminide N-acetyltransferase (rxn06699), EC 2.3.1.78
   Acetyl-CoA + Heparan sulfate alpha-D-glucosaminide <-> CoA + Heparan sulfate N-acetyl-alpha-D-glucosaminide  (cytosol)

110. D-glucose O-acetyltransferase (rxn08607), EC 2.3.1.79
   Acetyl-CoA + D-Glucose -> CoA + 6-Acetyl-D-glucose  (cytosol)

111. Acetyl-CoA:hexanoate-CoA transferase (rxn08733), EC 2.8.3.8
   Acetyl-CoA + Hexanoate <-> Acetate + Hexanoyl-CoA  (cytosol)

112. Spermidine acetyltransferase (N8) (rxn09265), EC 2.3.1.57
   Acetyl-CoA + Spermidine -> CoA + H+ + N8-Acetylspermidine  (cytosol)

113. Spermidine acetyltransferase (spermine) (rxn09949), EC 2.3.1.57
   2 Acetyl-CoA + Spermine -> 2 CoA + 2 H+ + N1,N12-Diacetylspermine  (cytosol)

114. Acetyl-CoA:histone acetyltransferase (rxn11984), EC 2.3.1.48
   Acetyl-CoA + Histone-L-lysine -> CoA + Acetylhistone  (cytosol)

115. acetyl-CoA:phosphinothricin N-acetyltransferase (rxn14279), EC 2.3.1.183
   Acetyl-CoA + Phosphinothricin <-> CoA + N-Acetylphinothricin  (cytosol)

116. 10-Formyltetrahydrofolate:L-glutamate ligase (ADP-forming) (rxn01210), EC 6.3.2.12, 6.3.2.17
   ATP + L-Glutamate + 10-Formyltetrahydrofolate -> ADP + Phosphate + H+ + 10-Formyl-THF-L-glutamate  (cytosol)

117. 10-Formyltetrahydrofolyl L-glutamate:L-glutamate gamma-ligase (rxn06882), EC 6.3.2.17
   ATP + L-Glutamate + 10-Formyl-THF-L-glutamate -> ADP + Phosphate + H+ + 10-Formyl-THF-polyglutamate  (cytosol)

118. 4-Hydroxy-L-glutamate:2-oxoglutarate aminotransferase (rxn02339), EC 2.6.1.23, 2.6.1.1
   2-Oxoglutarate + 4-Hydroxy-L-glutamate <-> L-Glutamate + 4-Hydroxy-2-oxoglutarate  (cytosol)

119. L-Glutamate:ferredoxin oxidoreductase (transaminating) (rxn05760), EC 1.4.7.1
   2 L-Glutamate + Oxidizedferredoxin <-> 2-Oxoglutarate + L-Glutamine + 2 H+ + Reducedferredoxin  (cytosol)

120. Oxalosuccinate:NADP+ oxidoreductase (decarboxylating) (rxn05794), EC 1.1.1.42
   NADPH + CO2 + 2-Oxoglutarate -> NADP + 2 H+ + Oxalosuccinate  (cytosol)

121. 2-oxoglutarate synthase (rev) (rxn05939), EC 1.2.7.3
   CO2 + H+ + Succinyl-CoA + Reducedferredoxin <-> CoA + 2-Oxoglutarate + Oxidizedferredoxin  (cytosol)

122. rxn11732, EC 1.1.1.95
   NADH + 2-Oxoglutarate + H+ -> NAD + 2-Hydroxyglutarate  (cytosol)

123. Reduced ferredoxin:H+ oxidoreductase (rxn05759), EC 1.12.7.2
   2 Oxidizedferredoxin + H2 -> 2 H+ + 2 Reducedferredoxin  (cytosol)

124. Ferredoxin:NADP+ oxidoreductase (rxn05937), EC 1.18.1.2
   NADP + H+ + Reducedferredoxin <-> NADPH + Oxidizedferredoxin  (cytosol)

125. rxn05938, EC 1.2.7.1
   CoA + Pyruvate + Oxidizedferredoxin -> CO2 + Acetyl-CoA + H+ + Reducedferredoxin  (cytosol)

126. 2-oxobutanoate:ferredoxin 2-oxidoreductase (CoA-propionylating) (rxn05940), EC 1.2.7.1, 1.2.7.2
   CoA + 2-Oxobutyrate + Oxidizedferredoxin <-> CO2 + H+ + Propionyl-CoA + Reducedferredoxin  (cytosol)

127. 3-(indol-3-yl)pyruvate:ferredoxin oxidoreductase (rxn07193), EC 1.2.7.8
   CO2 + H+ + S-2-(Indol-3-yl)acetyl-CoA + Reducedferredoxin -> CoA + Indolepyruvate + Oxidizedferredoxin  (cytosol)

128. Glycodeoxycholate amidohydrolase (rxn03094), EC 3.5.1.24
   H2O + Glycodeoxycholate <-> Glycine + Deoxycholate  (cytosol)

129. glycine-cleavage complex (lipoamide), mitochondrial (rxn09499), EC 1.4.4.2
   Glycine + H+ + Lipoamide <-> CO2 + S-aminomethyldihydrolipoamide  (cytosol)

130. glycine-cleavage system (lipoamide) irreversible, mitochondrial (rxn09498), EC 2.1.2.10
   Tetrahydrofolate + S-aminomethyldihydrolipoamide <-> NH3 + 5-10-Methylenetetrahydrofolate + Dihydrolipoamide  (cytosol)

131. 5-Methyltetrahyfrofolate:(acceptor) oxidoreductase (rxn00909), EC 1.5.1.20, 1.7.99.5
   5-10-Methylenetetrahydrofolate + FADH2 <-> FAD + 5-Methyltetrahydrofolate  (cytosol)

132. 5,10-Methylenetetrahydrofolate:tRNA-UpsiC (rxn06459), EC 2.1.1.74
   5-10-Methylenetetrahydrofolate + FADH2 + tRNA UpsiC -> FAD + Tetrahydrofolate + tRNA TpsiC  (cytosol)

133. 5,6,7,8-Tetrahydrofolate:NAD+ oxidoreductase (rxn00685), EC 1.5.1.3
   NAD + Tetrahydrofolate -> NADH + 3 H+ + Folate  (cytosol)

134. 5,6,7,8-Tetrahydrofolate:NADP+ oxidoreductase (rxn00687), EC 1.5.1.3
   NADP + Tetrahydrofolate -> NADPH + 3 H+ + Folate  (cytosol)

135. TMDSf (rxn11007), EC 2.1.1.45
   5-10-Methylenetetrahydrofolate + dUMP + FMNH2 <-> FMN + Tetrahydrofolate + dTMP  (cytosol)

136. PDH2 (rxn10951), EC 1.2.7.1
   CoA + Pyruvate + FMN + H+ -> CO2 + Acetyl-CoA + FMNH2  (cytosol)

137. Dihydrolipoamide:NAD+ oxidoreductase (rxn01241), EC 1.8.1.4
   NAD + Dihydrolipoamide <-> NADH + H+ + Lipoamide  (cytosol)

138. 3-methyl-2-oxobutanoate:[dihydrolipoyllysine-residue (rxn01244), EC 1.2.4.4
   H+ + 3-Methyl-2-oxobutanoate + Lipoamide -> CO2 + S-(2-Methylpropionyl)-dihydrolipoamide  (cytosol)

139. 4-methyl-2-oxopentanoate:[dihydrolipoyllysine-residue (rxn01245), EC 1.2.4.4
   H+ + 4MOP + Lipoamide -> CO2 + S-(3-Methylbutanoyl)-dihydrolipoamide  (cytosol)

140. (S)-3-Methyl-2-oxopentanoate:[dihydrolipoyllysine-residue (rxn02950), EC 1.2.4.4
   H+ + Lipoamide + 3MOP -> CO2 + S-(2-Methylbutanoyl)-dihydrolipoamide  (cytosol)

141. 4-methyl-2-oxopentanoate:[dihydrolipoyllysine-residue (rxn06031), EC 1.2.4.4
   H+ + 4MOP + Lipoamide -> CO2 + S-(3-Methylbutanoyl)-dihydrolipoamide-E  (cytosol)

142. (S)-3-Methyl-2-oxopentanoate:[dihydrolipoyllysine-residue (rxn06621), EC 1.2.4.4
   H+ + Lipoamide + 3MOP -> CO2 + S-(2-Methylbutanoyl)-dihydrolipoamide-E  (cytosol)

143. Glutaryl-CoA:dihydrolipoamide S-succinyltransferase (rxn01873), EC 2.3.1.61
   Glutaryl-CoA + Dihydrolipoamide <-> CoA + S-Glutaryldihydrolipoamide  (cytosol)

144. thiazole phosphate synthesis (xylulose 5-phosphate), yeast-specific (rxn09631)
   Glycine + H+ + L-Cysteine + D-Xylulose5-phosphate + O-Acetyl-L-homoserine -> 3 H2O + CO2 + NH3 + Pyruvate + Acetate + GABA + 4-Methyl-5--2-phosphoethyl-thiazole  (cytosol)

145. Cystathionine L-homocysteine-lyase (deaminating) (rxn00950), EC 4.4.1.8
   H2O + Cystathionine <-> NH3 + Pyruvate + Homocysteine  (cytosol)

146. 2-Acetolactate pyruvate-lyase (carboxylating) (rxn02185), EC 2.2.1.6
   TPP + ALCTT <-> Pyruvate + 2-Hydroxyethyl-ThPP  (cytosol)

147. rxn90004, EC 2.7.1.40
   Pyruvate + dCTP <-> Phosphoenolpyruvate + dCDP  (cytosol)

148. CTP:pyruvate O2-phosphotransferase (rxn00411), EC 2.7.1.40
   Phosphoenolpyruvate + CDP -> Pyruvate + CTP  (cytosol)

149. rxn90005, EC 2.7.1.40
   Pyruvate + TTP <-> Phosphoenolpyruvate + dTDP  (cytosol)

150. UTP:pyruvate O2-phosphotransferase (rxn00460), EC 2.7.1.40
   UDP + Phosphoenolpyruvate -> Pyruvate + UTP  (cytosol)

151. UTP:D-fructose-6-phosphate 1-phosphotransferase (rxn00556), EC 2.7.1.11
   UTP + D-fructose-6-phosphate -> UDP + D-fructose-1,6-bisphosphate  (cytosol)

152. UTP:Sedoheptulose 7-phosphate 1-phosphotransferase (rxn01347), EC 2.7.1.11
   UTP + Sedoheptulose7-phosphate -> UDP + Sedoheptulose 1,7-bisphosphate  (cytosol)

153. UDP-N-acetylglucosamine diphosphorylase (rxn09486), EC 2.7.7.23
   UTP + N-Acetyl-D-glucosamine1-phosphate <-> PPi + UDP-N-acetyl-D-galactosamine  (cytosol)

154. UDP-N-acetyl-D-galactosamine:D-glucuronyl-N-acetyl-1,3-beta-D- (rxn06741), EC 2.4.1.175
   UDP-N-acetyl-D-galactosamine + D-Glucuronyl-N-acetyl-1,3-beta-D-galactosaminylproteoglycan <-> UDP + N-Acetyl-beta-D-galactosaminyl-1,4-beta-D-glucuronyl-N-acetyl-1,3- beta-D-galactosaminylproteoglycan  (cytosol)

155. UDP-N-acetyl-D-galactosamine pyrophosphohydrolase (periplasm) (rxn09340), EC 3.6.1.45
   H2O + UDP-N-acetyl-D-galactosamine -> UMP + N-Acetyl-D-galactosamine 1-phosphate  (cytosol)

156. UDPMurAc(oyl-L-Ala-D-gamma-Glu-L-Lys-D-Ala-D-Ala):undecaprenyl- (rxn03902), EC 2.7.8.13
   Undecaprenylphosphate + UDP-N-acetylmuramoyl-L-alanyl-D-glutamyl-L-lysyl-D-alanyl-D-alanine <-> UMP + N-acetylmuramoyl-L-alanyl-D-glutamyl-L-lysyl-D-alanyl-D-alanine-diphosphoundecaprenol  (cytosol)

157. UDP-N-acetylglucosamine-N-acetylmuramyl-(pentapeptide)pyrophosphoryl-undecaprenol N-acetylglucosamine transferase (rxn03405), EC 2.4.1.227
   UDP-N-acetylglucosamine + N-acetylmuramoyl-L-alanyl-D-glutamyl-L-lysyl-D-alanyl-D-alanine-diphosphoundecaprenol <-> UDP + Undecaprenyl-diphospho-N-acetylmuramoyl-(N-acetylglucosamine)-L-alanyl-D-glutamyl-L-lysyl-D-alanyl-D-alanine  (cytosol)

158. Undecaprenyl-diphospho-N-acetylmuramoyl-(N-acetylglucosamine)- (rxn03406), EC 6.3.1.2
   ATP + NH3 + Undecaprenyl-diphospho-N-acetylmuramoyl-(N-acetylglucosamine)-L-alanyl-D-glutamyl-L-lysyl-D-alanyl-D-alanine -> ADP + Phosphate + H+ + Undecaprenyl-diphospho-N-acetylmuramoyl-(N-acetylglucosamine)-L-alanyl-D-glutaminyl-L-lysyl-D-alanyl-D-alanine  (cytosol)

159. N-acetyl-D-galactosamine 1-phosphatase (periplasm) (rxn08035), EC 3.1.3.10
   H2O + N-Acetyl-D-galactosamine 1-phosphate -> Phosphate + H+ + N-Acetyl-D-chondrosamine  (cytosol)

160. ITP:pyruvate O2-phosphotransferase (rxn00517), EC 2.7.1.40
   Phosphoenolpyruvate + IDP -> Pyruvate + ITP  (cytosol)

161. ITP:D-hexose 6-phosphotransferase (rxn00518), EC 2.7.1.1
   D-Glucose + ITP -> D-glucose-6-phosphate + IDP  (cytosol)

162. D-Glucose-6-phosphate ketol-isomerase (rxn00558), EC 5.3.1.9
   D-glucose-6-phosphate <-> D-fructose-6-phosphate  (cytosol)

163. Pyrophosphate:D-fructose-6-phosphate 1-phosphotransferase (rxn00551), EC 2.7.1.90
   PPi + D-fructose-6-phosphate -> Phosphate + H+ + D-fructose-1,6-bisphosphate  (cytosol)

164. CTP:D-fructose-6-phosphate 1-phosphotransferase (rxn00554), EC 2.7.1.11
   CTP + D-fructose-6-phosphate -> CDP + D-fructose-1,6-bisphosphate  (cytosol)

165. ITP:D-fructose-6-phosphate 1-phosphotransferase (rxn00557), EC 2.7.1.11
   ITP + D-fructose-6-phosphate -> IDP + D-fructose-1,6-bisphosphate  (cytosol)

166. ITP:D-hexose 6-phosphotransferase (rxn02043), EC 2.7.1.1
   ITP + D-Hexose <-> IDP + D-Hexose 6-phosphate  (cytosol)

167. adentylate kinase (ITP) (rxn08067), EC 2.7.4.3
   AMP + ITP <-> ADP + IDP  (cytosol)

168. D-Mannose-6-phosphate ketol-isomerase (rxn00559), EC 5.3.1.8
   D-mannose-6-phosphate <-> D-fructose-6-phosphate  (cytosol)

169. 1L-myo-Inositol-1-phosphate lyase (isomerizing) (rxn00609), EC 5.5.1.4
   Inositol 1-phosphate <-> D-glucose-6-phosphate  (cytosol)

170. rxn11511, EC 3.5.-.-
   H2O + Fructoselysine 6-phosphate <-> L-Lysine + D-glucose-6-phosphate  (cytosol)

171. Lysyl-tRNA synthetase (rxn08857), EC 6.1.1.6
   ATP + L-Lysine + H+ + tRNA(Lys) -> PPi + AMP + L-Lysine-tRNA (Lys)  (cytosol)

172. ITP:D-hexose 6-phosphotransferase (rxn00635), EC 2.7.1.1
   ITP + D-Fructose -> D-fructose-6-phosphate + IDP  (cytosol)

173. ITP:D-hexose 6-phosphotransferase (rxn00976), EC 2.7.1.1
   ITP + D-Mannose -> IDP + D-mannose-6-phosphate  (cytosol)

174. ITP:Sedoheptulose 7-phosphate 1-phosphotransferase (rxn01348), EC 2.7.1.11
   ITP + Sedoheptulose7-phosphate -> IDP + Sedoheptulose 1,7-bisphosphate  (cytosol)

175. ITP:D-hexose 6-phosphotransferase (rxn01442), EC 2.7.1.1
   ITP + GLUM -> IDP + D-Glucosamine phosphate  (cytosol)

176. ITP:D-hexose 6-phosphotransferase (rxn02059), EC 2.7.1.1
   ITP + Sorbitol -> IDP + Sorbitol 6-phosphate  (cytosol)

177. CTP:Sedoheptulose 7-phosphate 1-phosphotransferase (rxn01346), EC 2.7.1.11
   CTP + Sedoheptulose7-phosphate -> CDP + Sedoheptulose 1,7-bisphosphate  (cytosol)

178. CTP:N-acylneuraminate cytidylyltransferase (rxn01892), EC 2.7.7.43
   CTP + N-Acylneuraminate -> PPi + CMP-N-acylneuraminate  (cytosol)

179. CDP-diacylglycerol synthetase (n-C12:0) (rxn08306), EC 2.7.7.41
   CTP + 1,2-didodecanoyl-sn-glycerol 3-phosphate <-> PPi + CDP-1,2-didodecanoylglycerol  (cytosol)

180. Phosphatidylglycerol synthase (n-C12:0) (rxn09108), EC 2.7.8.5
   Glycerol-3-phosphate + CDP-1,2-didodecanoylglycerol <-> CMP + Phosphatidylglycerophosphate didodecanoyl  (cytosol)

181. phosphatidylglycerol phosphate phosphatase (n-C14:0) (rxn09101), EC 3.1.3.27
   H2O + Phosphatidylglycerophosphate didodecanoyl -> Phosphate + H+ + Phosphatidylglycerol didodecanoyl  (cytosol)

182. Phosphatidylserine syntase (n-C12:0) (rxn09205), EC 2.7.8.8
   L-Serine + CDP-1,2-didodecanoylglycerol -> CMP + H+ + phosphatidylserine didodecanoyl  (cytosol)

183. Phosphatidylserine decarboxylase (n-C12:0) (rxn09197), EC 4.1.1.65
   2 H+ + phosphatidylserine didodecanoyl <-> CO2 + phosphatidylethanolamine didodecanoyl  (cytosol)

184. CDP-diacylglycerol synthetase (n-C14:0) (rxn08307), EC 2.7.7.41
   CTP + 1,2-ditetradecanoyl-sn-glycerol 3-phosphate <-> PPi + CDP-1,2-ditetradecanoylglycerol  (cytosol)

185. Phosphatidylglycerol synthase (n-C14:0) (rxn09109), EC 2.7.8.5
   Glycerol-3-phosphate + CDP-1,2-ditetradecanoylglycerol <-> CMP + Phosphatidylglycerophosphate ditetradecanoyl  (cytosol)

186. phosphatidylglycerol phosphate phosphatase (n-C14:0) (rxn09102), EC 3.1.3.27
   H2O + Phosphatidylglycerophosphate ditetradecanoyl -> Phosphate + H+ + Phosphatidylglycerol ditetradecanoyl  (cytosol)

187. Phosphatidylserine syntase (n-C14:0) (rxn09206), EC 2.7.8.8
   L-Serine + CDP-1,2-ditetradecanoylglycerol -> CMP + H+ + phosphatidylserine ditetradecanoyl  (cytosol)

188. Phosphatidylserine decarboxylase (n-C14:0) (rxn09198), EC 4.1.1.65
   2 H+ + phosphatidylserine ditetradecanoyl <-> CO2 + phosphatidylethanolamine ditetradecanoyl  (cytosol)

189. CDP-diacylglycerol synthetase (n-C14:1) (rxn08308), EC 2.7.7.41
   CTP + 1,2-ditetradec-7-enoyl-sn-glycerol 3-phosphate <-> PPi + CDP-1,2-ditetradec-7-enoylglycerol  (cytosol)

190. Phosphatidylglycerol synthase (n-C14:1) (rxn09110), EC 2.7.8.5
   Glycerol-3-phosphate + CDP-1,2-ditetradec-7-enoylglycerol <-> CMP + Phosphatidylglycerophosphate ditetradec-7-enoyl  (cytosol)

191. phosphatidylglycerol phosphate phosphatase (n-C14:1) (rxn09103), EC 3.1.3.27
   H2O + Phosphatidylglycerophosphate ditetradec-7-enoyl -> Phosphate + H+ + Phosphatidylglycerol ditetradec-7-enoyl  (cytosol)

192. Phosphatidylserine syntase (n-C14:1) (rxn09207), EC 2.7.8.8
   L-Serine + CDP-1,2-ditetradec-7-enoylglycerol -> CMP + H+ + phosphatidylserine ditetradec-7-enoyl  (cytosol)

193. Phosphatidylserine decarboxylase (n-C14:1) (rxn09199), EC 4.1.1.65
   2 H+ + phosphatidylserine ditetradec-7-enoyl <-> CO2 + phosphatidylethanolamine ditetradec-7-enoyl  (cytosol)

194. CDP-diacylglycerol synthetase (n-C16:0) (rxn08309), EC 2.7.7.41
   CTP + 1,2-dihexadecanoyl-sn-glycerol 3-phosphate <-> PPi + CDP-1,2-dihexadecanoylglycerol  (cytosol)

195. Phosphatidylglycerol synthase (n-C16:0) (rxn09111), EC 2.7.8.5
   Glycerol-3-phosphate + CDP-1,2-dihexadecanoylglycerol -> CMP + Phosphatidylglycerophosphate dihexadecanoyl  (cytosol)

196. phosphatidylglycerol phosphate phosphatase (n-C16:0) (rxn09104), EC 3.1.3.27
   H2O + Phosphatidylglycerophosphate dihexadecanoyl -> Phosphate + H+ + Phosphatidylglycerol dihexadecanoyl  (cytosol)